EMBL GEMs Syntrophothermus lipocalidus DSM 12680: Threonine and Lysine Metabolism
Organism: Syntrophothermus lipocalidus DSM 12680
8 reactions and 8 genes.
The model file names no subsystems; reactions are grouped by the subsystem or pathway that their identifiers have in BiGG, VMH, KEGG or MetaCyc, so a group may be only a fragment of its pathway.

- Meso-2,6-Diaminoheptanedioate + H+ => CO2 + L-Lysine in the cytosol. Diaminopimelate decarboxylase (EC 4.1.1.20), encoded by WP_041432647.1.
- H+ + L-Lysine => 1,5-Diaminopentane + CO2 in the cytosol. Lysine decarboxylase (EC 4.1.1.18), encoded by WP_049764986.1.
- 2,3-Dihydrodipicolinate + H+ + NADPH => NADP+ + 2,3,4,5-Tetrahydrodipicolinate in the cytosol. Dihydrodipicolinate reductase (NADPH) (EC 1.3.1.26), encoded by WP_013175200.1.
- H2O + Succinyl-CoA + 2,3,4,5-Tetrahydrodipicolinate => CoA + N-Succinyl-2-L-amino-6-oxoheptanedioate in the cytosol. Tetrahydrodipicolinate succinylase (EC 2.3.1.117), encoded by WP_013174242.1.
- 2-Oxoglutarate + N-Succinyl-LL-2,6-diaminoheptanedioate <=> L-Glutamate + N-Succinyl-2-L-amino-6-oxoheptanedioate in the cytosol. Succinyldiaminopimelate transaminase (EC 2.6.1.17), encoded by WP_013176319.1 or WP_041433398.1.
- L-Homoserine + NADP+ <=> L-Aspartate 4-semialdehyde + H+ + NADPH in the cytosol. Homoserine dehydrogenase (NADPH) (EC 1.1.1.3), encoded by WP_013175633.1.
- L-Aspartate 4-semialdehyde + NADP+ + Phosphate <=> 4-Phospho-L-aspartate + H+ + NADPH in the cytosol. Aspartate-semialdehyde dehydrogenase (EC 1.2.1.11), encoded by WP_013175206.1.
- H2O + N-Succinyl-LL-2,6-diaminoheptanedioate => LL-2,6-Diaminoheptanedioate + Succinate in the cytosol. Succinyl-diaminopimelate desuccinylase (EC 3.5.1.18), no gene assigned.

Genes: WP_013175206.1, WP_041432647.1, WP_013175200.1, WP_013175633.1, WP_049764986.1, WP_013176319.1, WP_041433398.1, WP_013174242.1